Glycolate biosynthesis in Simonsiella muelleri ATCC 29453

Class: Organic acid metabolism. Proteins placed by automatic annotation (unreviewed entries).

Sub-pathway: glycolate from 2-phosphoglycolate
Step 1 of 1: phosphoglycolate phosphatase (EC 3.1.3.18). Genes: HMPREF9021_00055 (V9HM67)
  2-phosphoglycolate + H2O = glycolate + phosphate [RHEA:14369]
